MapMan bin: Protein modification > phosphorylation > CAMK protein kinase superfamily > SNF1-related SnRK1 kinase complex > regulatory subunit betagamma
Species: Eragrostis curvula
Database: MapMan bin assignment (PLAZA 5.0)
Identifier: 18.4.5.1.4
Parent bin: Protein modification > phosphorylation > CAMK protein kinase superfamily > SNF1-related SnRK1 kinase complex

Genes assigned to this bin (3):
- EJB05_38178
- EJB05_03658
- EJB05_51342
